Multi-process regulation > UPR (Unfolded Protein Response) signalling > S1P/S2P-bZIP17/28 pathway > transcription factor protease (S2P)
Oropetium thomaeum, MapMan bin assignment (PLAZA 5.0)

Identifier: 27.11.2.2
Parent bin: Multi-process regulation > UPR (Unfolded Protein Response) signalling > S1P/S2P-bZIP17/28 pathway

Genes assigned to this bin (1):
- Ot_Chr3_g11754
